Itgb3
Organism: Rattus norvegicus (translated from human by orthology)
Identifier: Q8R2H2
Protein name: Integrin beta-3

Regulation collected from pathway and interaction resources:
1. Src (Proto-oncogene tyrosine-protein kinase Src) activates (majority of sources) or inhibits Itgb3 [Adhesome, BEL-Large-Corpus, HINT, HPRD, HPRD-phos, Li2012, PhosphoPoint, PhosphoSite, SIGNOR, Wang, iPTMnet, phosphoELM; PMID 10592173, 17353363, 18840695, 10896934, 23169783, 11723131, 18088087, 15699036, 8631894, 10330414, 12359711, 14996908, 15695822, 16935858, 17473008, 18156175, 18364349, 18398066, 20702409, 21956114, 25694433, 34534368, 15212693]
2. Tln1 activates Itgb3 [Adhesome, CellTalkDB, Cui2007, ELM, HINT, HPRD, IntAct, Lit-BM-17, Reactome, SIGNOR, SPIKE, Wang; PMID 10497223, 11932255, 12606711, 16546176, 17218263, 32196115, 12535520, 18156175, 20739287, 9065427, 11412103, 19843520, 19118207]
3. Fn1 activates Itgb3 [CellTalkDB, ELM, EMBRACE, Fantom5, HINT, HPMR, HPRD, Ramilowski2015, Reactome, Wang, connectomeDB2020, iTALK; PMID 11423542, 1532572, 1694173, 17015452, 17158881, 18480047, 24658351, 27033701, 9117344, 11478883, 31964886, 8663002]
4. Fgg (Fibrinogen gamma chain) acts on Itgb3 [CellTalkDB, Cellinker, ELM, HINT, HPRD, Reactome; PMID 32196115, 2018974, 28277676, 1864844, 18710925, 26631735, 24789099, 25398877, 10747940]
5. Tgfb1 (Transforming growth factor beta-1 proprotein) acts on Itgb3 [CellTalkDB, ELM, Reactome; PMID 32196115, 12415008, 22278742, 25383667, 25617764, 27033701, 28117447, 31792290, 31955848]
6. A6J6S3 activates Itgb3 [Adhesome, HPRD, Li2012, PhosphoSite, Wang, iPTMnet, phosphoELM; PMID 11042121, 11719224, 11940607, 15699036, 17353363, 8631894, 11723131, 18088087]
7. Ptk2 activates Itgb3 [Adhesome, HPRD, KEGG, PhosphoPoint, Wang; PMID 10592173, 11927607, 11940607, 8649427, 9169439]
8. Dok1 (Docking protein 1) inhibits Itgb3 [ELM, HPRD, LMPID, SIGNOR; PMID 12606711, 18156175, 20739287, 19118207]
9. Spp1 (Osteopontin) activates Itgb3 [CellTalkDB, ELM, Reactome, Wang, connectomeDB2020; PMID 32196115, 27033701, 7537271, 7592829]
10. Fgb (Fibrinogen beta chain) acts on Itgb3 [CellTalkDB, Cellinker, Reactome; PMID 32196115, 2018974, 26631735]
11. Itgb3bp (Centromere protein R) acts on Itgb3 [Adhesome, BioGRID, CellTalkDB, Cellinker, EMBRACE, Fantom5, HINT, HPRD, Lit-BM-17, Ramilowski2015, Wang, iTALK; PMID 11864709, 7593198, 119]
12. Nid1 acts on Itgb3 [CellTalkDB, Cellinker, EMBRACE, Fantom5, HPRD, Ramilowski2015, connectomeDB2020, iTALK; PMID 8831898, 9686320, 969]
13. Prkca activates Itgb3 [Adhesome, NetworKIN, Wang; PMID 10592173, 16014375, 17570479]
14. Tgfb3 (Transforming growth factor beta-3 proprotein) acts on Itgb3 [CellTalkDB, ELM, Reactome; PMID 32196115, 25383667, 31955848]
15. Vtn activates Itgb3 [CellTalkDB, EMBRACE, Fantom5, HPMR, HPRD, Ramilowski2015, Reactome, Wang, connectomeDB2020, iTALK; PMID 11331280, 16195248, 16]
16. A0A8I6A1G8 acts on Itgb3 [Baccin2019, CellTalkDB, EMBRACE, Fantom5, HPRD, Ramilowski2015, connectomeDB2020, iTALK; PMID 19643138, 10684262]
17. A6HPX0 acts on Itgb3 [CellTalkDB, Cellinker, EMBRACE, Fantom5, LMPID, Ramilowski2015, Reactome, connectomeDB2020, iTALK, talklr; PMID 20686071, 8617364]
18. A6K5S7 activates Itgb3 [CellTalkDB, LMPID, Reactome, Wang; PMID 32196115, 10785511]
19. Adam15 (Disintegrin and metalloproteinase domain-containing protein 15) activates Itgb3 [CellTalkDB, EMBRACE, Fantom5, HPMR, Ramilowski2015, Wang, connectomeDB2020, iTALK; PMID 9516430, 9914169]
20. Akt1 (RAC-alpha serine/threonine-protein kinase) inhibits (majority of sources) or activates Itgb3 [Adhesome, HPRD, HPRD-phos, PhosphoPoint, PhosphoSite, Reactome, SIGNOR, Wang, dbPTM, iPTMnet, phosphoELM; PMID 10896934, 18578522]
21. Col4a3 acts on Itgb3 [CellTalkDB, Cellinker, Reactome, Wang; PMID 12842087, 14610079]
22. Comp activates Itgb3 [CellTalkDB, Reactome, Wang, connectomeDB2020; PMID 32196115, 20033473]
23. Csk (Tyrosine-protein kinase CSK) activates Itgb3 [Adhesome; PMID 10592173, 11940607]
24. Fga acts on Itgb3 [CellTalkDB, Cellinker, Fantom5, HPRD, Ramilowski2015, Reactome, connectomeDB2020, iTALK; PMID 11460491, 11011154]
25. Pdk1 inhibits Itgb3 [HPRD, HPRD-phos, PhosphoPoint, PhosphoSite, SIGNOR, iPTMnet, phosphoELM; PMID 10896934, 18578522]
26. Pdpk1 inhibits (majority of sources) or activates Itgb3 [Adhesome, HPRD, HPRD-phos, PhosphoPoint, PhosphoSite, Reactome, SIGNOR, Wang, dbPTM, iPTMnet, phosphoELM; PMID 10896934, 18578522]
27. Thbs1 activates Itgb3 [BioGRID, CellTalkDB, Fantom5, HPRD, Ramilowski2015, Reactome, UniProt, Wang, connectomeDB2020, iTALK; PMID 14963009, 2478219]
28. Vwf activates Itgb3 [CellTalkDB, ELM, Reactome, Wang; PMID 2545728, 30305279]
29. A0A8I6GLU4 inhibits Itgb3 [SIGNOR; PMID 19118207]
30. A6I4M7 acts on Itgb3 [Wang, connectomeDB2020; PMID 28846069]
31. A6IB94 acts on Itgb3 [CellTalkDB, Cellinker, EMBRACE, Fantom5, HPRD, Ramilowski2015, iTALK; PMID 10848816]
32. A6JD04 acts on Itgb3 [HPRD, PhosphoPoint; PMID 11953315]
33. A6JNN3 activates Itgb3 [CellTalkDB, Fantom5, HPMR, Ramilowski2015, Wang, connectomeDB2020, iTALK; PMID 15355350]
34. A6JRL4 acts on Itgb3 [CellTalkDB, EMBRACE, Fantom5, HPRD, Ramilowski2015, connectomeDB2020, iTALK; PMID 11877390]
35. Adam23 activates Itgb3 [EMBRACE, Fantom5, HPMR, Ramilowski2015, Wang, connectomeDB2020, iTALK; PMID 10749942]
36. Capn1 inhibits Itgb3 [Adhesome, HPRD, HPRD-phos, Wang; PMID 7592818]
37. Ccn1 activates Itgb3 [CellTalkDB, Cellinker, EMBRACE, Fantom5, HPMR, Ramilowski2015, Wang, connectomeDB2020, iTALK; PMID 9446626]
38. Ccn3 (CCN family member 3) acts on Itgb3 [Guide2Pharma; PMID 12695522]
39. Col18a1 acts on Itgb3 [CellTalkDB, Reactome; PMID 12682293]
40. Col1a2 activates Itgb3 [CellTalkDB, Cellinker, EMBRACE, Fantom5, HPRD, Ramilowski2015, Wang, connectomeDB2020, iTALK; PMID 1693626]
41. Col4a2 activates Itgb3 [CellTalkDB, Reactome, Wang; PMID 32196115]
42. Col4a4 activates Itgb3 [CellTalkDB, Reactome, Wang; PMID 32196115]
43. Cxcl12 acts on Itgb3 [connectomeDB2020; PMID 29301984]
44. Dmp1 acts on Itgb3 [CellTalkDB, Reactome; PMID 32196115]
45. Fermt3 activates Itgb3 [SIGNOR; PMID 18278053]
46. Fgf1 (Fibroblast growth factor 1) acts on Itgb3 [Cellinker; PMID 18441324]
47. Fgf2 (Fibroblast growth factor 2) activates Itgb3 [Cellinker, Wang; PMID 15297314]
48. Fyn activates Itgb3 [Adhesome, Wang; PMID 11940607]
49. Hsp90aa1 (Heat shock protein HSP 90-alpha) acts on Itgb3 [CellTalkDB, Reactome, Wang; PMID 32196115]
50. Ilk acts on Itgb3 [Adhesome, HPRD, PhosphoPoint, Wang; PMID 12372433]
51. Kdr acts on Itgb3 [HPRD, PhosphoPoint, Wang; PMID 10022831]
52. Mfge8 acts on Itgb3 [CellTalkDB, Cellinker, EMBRACE, Fantom5, Ramilowski2015, connectomeDB2020, iTALK, talklr; PMID 24441829]
53. Pdgfrb (Platelet-derived growth factor receptor beta) acts on Itgb3 [HPRD, PhosphoPoint; PMID 10964931]
54. Pla2g2a (Phospholipase A2, membrane associated) acts on Itgb3 [connectomeDB2020; PMID 25398877]
55. Plaur activates Itgb3 [SIGNOR, Wang; PMID 27383564]
56. Ptk2b (Protein-tyrosine kinase 2-beta) acts on Itgb3 [Adhesome, HPRD, PhosphoPoint, Wang; PMID 11683411]
57. Rgs6 inhibits Itgb3 [SIGNOR; PMID 17609107]
58. Thbs2 activates Itgb3 [CellTalkDB, UniProt, Wang; PMID 32196115]
59. Tnc activates Itgb3 [CellTalkDB, Reactome, Wang, connectomeDB2020; PMID 9314546]
60. Vegfa acts on Itgb3 [CellTalkDB, Reactome, Wang; PMID 32196115]
61. Signalling regulators without a cited paper, each inhibits Itgb3: A0A023ILS4, Capn2 [Wang]
62. Signalling regulators without a cited paper, each activates Itgb3: A0A8I6G4F0, A6I359, A6ID49, A6JH29, A6JKB7, A6KIE5, A6KMB1, Chad, Col11a1, Col1a1, Col2a1, Col3a1, Col4a1, Col4a6, Col5a1, Col5a2, Col5a3, Col6a2, Col6a3, Col6a6, Csf1, Lama1, Lama2, Lamb1, Lamc1, Lamc2, Lamc3, Prkaca, Prkcd, Prkce, Prkcq, Prkd1, Reln, Thbs4, Tnn [Wang]
63. A0A0G2K2R3 induces transcription of Itgb3 [GEREDB, RegNetwork, TRED, TRRUST, DoRothEA confidence A; PMID 11875117, 17350963, 17439948]
64. Hoxd3 induces transcription of Itgb3 [GEREDB, GOA, RegNetwork, TRED, TRRUST, DoRothEA confidence A; PMID 11850808, 14610084, 17187229]
65. A6HC66 induces transcription of Itgb3 [ExTRI, HTRIdb; PMID 23640055, 19828020]
66. Sp1 (Transcription factor Sp1) represses transcription of Itgb3 [ExTRI, TRRUST, DoRothEA confidence D; PMID 23319049, 9632663]
67. A0A0G2JSI8 regulates transcription of Itgb3 [HTRIdb; PMID 20610535]
68. Ets1 induces transcription of Itgb3 [ARACNe-GTEx, RegNetwork, TRED, TRRUST, DoRothEA confidence A; PMID 11556732]
69. Fosl1 (Fos-related antigen 1) represses transcription of Itgb3 [KEGG, TRRUST, DoRothEA confidence A; PMID 23319049]
70. Foxf1 induces transcription of Itgb3 [ExTRI, NTNU.Curated; PMID 17261592]
71. Jund (Transcription factor JunD) represses transcription of Itgb3 [KEGG, TRRUST, DoRothEA confidence A; PMID 23319049]
72. Transcription factors without a cited paper, each induces transcription of Itgb3: Nfatc1 [KEGG, TFactS]
73. Cleavage at Ala762 by Capn1 [HPRD; PMID 7592818]
74. Phosphorylation at Tyr772 by Src [SIGNOR; PMID 11723131]
75. Phosphorylation at Thr778 by Pdpk1 [KEA, SIGNOR, phosphoELM; PMID 10896934]; Akt1 [SIGNOR; PMID 10896934]; Pdk1 [KEA, PhosphoSite, SIGNOR, phosphoELM; PMID 10896934]
76. Phosphorylation at Thr780 by Pdpk1 [HPRD, KEA, PhosphoSite, Reactome, SIGNOR, dbPTM, phosphoELM; PMID 10896934, 18578522]; Akt1 [HPRD, KEA, PhosphoSite, Reactome, SIGNOR, dbPTM, phosphoELM; PMID 10896934, 18578522]; Pdk1 [HPRD, KEA, PhosphoSite, SIGNOR, phosphoELM; PMID 10896934, 18578522]
77. Binding partners, no direction known: A0A8I6GI01 [Adhesome, Wang; PMID 12791772]; Actn1 [Adhesome, Wang; PMID 2116421]; Cav1 [Adhesome, Wang; PMID 10592173]; Ceacam1 [Adhesome, InnateDB; PMID 11485912]; Creb1 [KEGG]; Eif4b [DOMINO, HPRD, SPIKE; PMID 12606711]; Eps8 [DOMINO, HPRD, SPIKE; PMID 12606711]; Ezr [Cui2007, Wang]; Flna [Adhesome, DIP, HINT, IntAct, Wang; PMID 11807098, 25849143]; Fos [KEGG]; Gulp1 [DOMINO, SPIKE; PMID 12606711]; Itga1 [Cui2007, Wang]; Itga2b [BioGRID, DIP, HINT, HPRD, IntAct, Lit-BM-17, MPPI, SPIKE, Wang; PMID 15219201, 17032655, 18791937, 19805198, 22178926, 25849143, 7531639, 10358085, 11412103, 11983888, 12230976, 14681217, 15378069, 15379538, 18710925, 19111664, 19279667, 20679525, 22422993, 23798730, 24136164, 26631735, 27436065, 30305279, 31969014, 33539882, 33760023, 36113427, 37443315, 38579706, 8132607, 9351872, 11606749, 1429573, 15067009, 17145710]; Itga5 [Adhesome, BioGRID, HPRD, Wang; PMID 11756480, 1694173, 22470492]; Itgav [Adhesome, BioGRID, DIP, HINT, HPRD, IntAct, KEGG, Lit-BM-17, SPIKE, Wang; PMID 11546839, 11884718, 15299032, 16099422, 1694173, 22178926, 24658351, 19704023, 20639902, 23106217, 24692540, 29033288, 31353240, 31964886, 8798654, 9686320, 17145710]; Itgb3 [HINT, HPRD, IntAct, Lit-BM-17, NetPath; PMID 11606749, 14681217, 20679525, 22178926, 22422993, 23798730, 26631735, 36113427, 12606711, 16859511]; Mapk8ip1 [DOMINO, SPIKE; PMID 12606711]; Rabgap1 [DOMINO, SPIKE; PMID 12606711]; Rgs12 [DOMINO, SPIKE; PMID 12606711]; Thy1 [Adhesome, HPRD, Wang; PMID 15897908]